Pathway: Propanoate metabolism - Vitis riparia (riverbank grape)
KEGG pathway vri00640
Organism: Vitis riparia (riverbank grape) (Eukaryotes > Plants > Eudicots > Grape family)
The steps and any description are KEGG's general ones. This genome's genes are matched to them by orthology.
Class: Metabolism > Carbohydrate metabolism

## Malonate semialdehyde pathway, propanoyl-CoA => acetyl-CoA (module M00013, partly present)
1) Propanoyl-CoA <=> Propenoyl-CoA. Propanoyl-CoA + Oxygen <=> Propenoyl-CoA + Hydrogen peroxide (R12356, EC 1.3.3.6). Catalysed by acyl-CoA oxidase: 117917156, 117918015, 117920321, 117926518.
2) Propenoyl-CoA <=> 3-Hydroxypropionyl-CoA. 3-Hydroxypropionyl-CoA <=> Propenoyl-CoA + H2O (R03045, EC 4.2.1.17). Catalysed by enoyl-CoA hydratase: 117915335.
3) 3-Hydroxypropionyl-CoA => 3-Hydroxypropanoate. 3-Hydroxypropanoate + CoA <=> 3-Hydroxypropionyl-CoA + H2O (R03158, EC 3.1.2.4). Catalysed by 3-hydroxyisobutyryl-CoA hydrolase: 117907581, 117912777, 117922579, 117922589, 117924851, 117924934, 117926443, 117927993, 117928308, 117928316, 117928317, 117928977, 117929079, 117929110, 117929236, 117931563, 117932646.
4) 3-Hydroxypropanoate <=> 3-Oxopropanoate. 3-Hydroxypropanoate + NAD+ <=> 3-Oxopropanoate + NADH + H+ (R01608, EC 1.1.1.59). Catalysed by 3-hydroxyisobutyrate/3-hydroxypropionate dehydrogenase: 117922860.
5) 3-Oxopropanoate => Acetyl-CoA. 3-Oxopropanoate + CoA + NAD+ <=> Acetyl-CoA + CO2 + NADH + H+ (R00705, EC 1.2.1.18, 1.2.1.27). Catalysed by malonate-semialdehyde dehydrogenase (acetylating) / methylmalonate-semialdehyde dehydrogenase: 117910178, 117910894, 117911388, 117918025. Alternatively: 3-Oxopropanoate + CoA + NADP+ <=> Acetyl-CoA + CO2 + NADPH + H+ (R00706, EC 1.2.1.18). Catalysed by malonate-semialdehyde dehydrogenase (acetylating) / methylmalonate-semialdehyde dehydrogenase: 117910178, 117910894, 117911388, 117918025.

## Further reactions
  (2S,3R)-3-Hydroxybutane-1,2,3-tricarboxylate <=> Succinate. (2S,3R)-3-Hydroxybutane-1,2,3-tricarboxylate <=> Pyruvate + Succinate (R00409, EC 4.1.3.30). Catalysed by isocitrate/methylisocitrate lyase: 117926152.
  Propanoyl-CoA <=> Propionyladenylate. Propionyladenylate + CoA <=> AMP + Propanoyl-CoA (R00926, EC 6.2.1.1). Catalysed by acetyl-CoA synthetase: 117910255, 117929804.
  Propionyladenylate <=> Propanoate. ATP + Propanoate <=> Diphosphate + Propionyladenylate (R01354, EC 6.2.1.1). Catalysed by acetyl-CoA synthetase: 117910255, 117929804.
  Thiamin diphosphate + 2-Oxobutanoate => 2-(alpha-Hydroxypropyl)thiamine diphosphate. 2-Oxobutanoate + Thiamin diphosphate <=> 2-(alpha-Hydroxypropyl)thiamine diphosphate + CO2 (R10996, EC 1.2.4.4). Catalysed by 2-oxoisovalerate dehydrogenase E1 component subunit alpha: 117907158; 2-oxoisovalerate dehydrogenase E1 component subunit beta: 117916102.
  2-(alpha-Hydroxypropyl)thiamine diphosphate + Enzyme N6-(lipoyl)lysine <=> Enzyme N6-(S-propyldihydrolipoyl)lysine + Thiamin diphosphate (R10997, EC 1.2.4.4). Catalysed by 2-oxoisovalerate dehydrogenase E1 component subunit alpha: 117907158; 2-oxoisovalerate dehydrogenase E1 component subunit beta: 117916102.
  Enzyme N6-(S-propyldihydrolipoyl)lysine => Enzyme N6-(dihydrolipoyl)lysine + Propanoyl-CoA. Propanoyl-CoA + Enzyme N6-(dihydrolipoyl)lysine <=> CoA + Enzyme N6-(S-propyldihydrolipoyl)lysine (R10998, EC 2.3.1.168). Catalysed by 2-oxoisovalerate dehydrogenase E2 component (dihydrolipoyl transacylase): 117914946.
  Enzyme N6-(dihydrolipoyl)lysine => Enzyme N6-(lipoyl)lysine. Enzyme N6-(dihydrolipoyl)lysine + NAD+ <=> Enzyme N6-(lipoyl)lysine + NADH + H+ (R07618, EC 1.8.1.4). Catalysed by dihydrolipoyl dehydrogenase: 117914863, 117914956, 117929810.
  Acetyl-CoA => Malonyl-CoA. ATP + Acetyl-CoA + HCO3- <=> ADP + Orthophosphate + Malonyl-CoA (R00742, EC 6.4.1.2). Catalysed by acetyl-CoA carboxylase, biotin carboxylase subunit: 117925347; acetyl-CoA carboxylase carboxyl transferase subunit alpha: 117920495, 117932325, 117932326; acetyl-CoA carboxylase carboxyl transferase subunit beta: accD (38346178); acetyl-CoA carboxylase biotin carboxyl carrier protein: 117913591, 117930081, 117930082; acetyl-CoA carboxylase / biotin carboxylase 1: 117906120.
  Malonyl-CoA => Acetyl-CoA. Malonyl-CoA <=> Acetyl-CoA + CO2 (R00233, EC 4.1.1.9). Catalysed by malonyl-CoA decarboxylase: 117923991.
  (S)-Methylmalonate semialdehyde => Propanoyl-CoA. (S)-Methylmalonate semialdehyde + CoA + NAD+ <=> Propanoyl-CoA + CO2 + NADH + H+ (R00935, EC 1.2.1.27). Catalysed by malonate-semialdehyde dehydrogenase (acetylating) / methylmalonate-semialdehyde dehydrogenase: 117910178, 117910894, 117911388, 117918025.
  Succinate <=> Succinyl-CoA. GTP + Succinate + CoA <=> GDP + Orthophosphate + Succinyl-CoA (R00432, EC 6.2.1.4). Catalysed by succinyl-CoA synthetase alpha subunit: 117905001, 117923605; succinyl-CoA synthetase beta subunit: 117918693.
  2-Hydroxybutanoic acid <=> 2-Oxobutanoate. 2-Hydroxybutanoic acid + NAD+ <=> 2-Oxobutanoate + NADH + H+ (R01000, EC 1.1.1.27). Catalysed by L-lactate dehydrogenase: 117926640, 117932737.

## Compounds on the reference map, across all species
Acetyl-CoA; Oxaloacetate; Succinate; Thiamin diphosphate; Malonyl-CoA; Succinyl-CoA; beta-Alanine; Propanoyl-CoA; 2-Oxobutanoate; Glycerone phosphate; Propanoate; (S)-Lactate; 3-Oxopropanoate; (S)-Lactaldehyde; Propanal; Acrylic acid; Methylglyoxal; Propane-1,2-diol; (S)-Methylmalonyl-CoA; Propynoate; Lactoyl-CoA; Propenoyl-CoA; 3-Hydroxypropanoate; (R)-Methylmalonyl-CoA; Methylmalonate; 2-Methylcitrate; beta-Alanyl-CoA; Propanoyl phosphate; (Z)-But-2-ene-1,2,3-tricarboxylate; (2S,3R)-3-Hydroxybutane-1,2,3-tricarboxylate; Hydroxyacetone; 3-Hydroxypropionyl-CoA; Propane-1-ol; Propionyladenylate; 2-Hydroxybutanoic acid; 3-Oxopropionyl-CoA; (S)-Methylmalonate semialdehyde; Enzyme N6-(lipoyl)lysine; Enzyme N6-(dihydrolipoyl)lysine; 2-(alpha-Hydroxypropyl)thiamine diphosphate; Enzyme N6-(S-propyldihydrolipoyl)lysine; 2-Methyl-trans-aconitate

## Related pathways
  Glycolysis / Gluconeogenesis; Citrate cycle (TCA cycle); Glycine, serine and threonine metabolism; Cysteine and methionine metabolism; Valine, leucine and isoleucine degradation; beta-Alanine metabolism; Pyruvate metabolism; C5-Branched dibasic acid metabolism; Pantothenate and CoA biosynthesis
